Carbohydrate-active enzymes of one genome, by CAZy family (locus or protein name [GenBank protein]).
Glycoside Hydrolases (GH) in 157 proteins; GlycosylTransferases (GT) in 109 proteins; Polysaccharide Lyases (PL) in 6 proteins; Carbohydrate Esterases (CE) in 21 proteins; Auxiliary Activitys (AA) in 5 proteins; Carbohydrate-Binding Modules (CBM) in 130 proteins

GH1 (6): VKK44_08070 [XAN41006.1]; VKK44_13675 [XAN42042.1]; VKK44_15940 [XAN36802.1]; VKK44_00635 [XAN39654.1]; VKK44_20070 [XAN37565.1]; VKK44_05455 [XAN42358.1]
GH2 (1): VKK44_21930 [XAN37905.1]
GH2+CBM42 (1): VKK44_09560 [XAN41273.1]
GH3 (5): VKK44_11330 [XAN41604.1]; VKK44_22155 [XAN37948.1]; VKK44_13465 [XAN42006.1]; VKK44_05395 [XAN40518.1]; VKK44_17920 [XAN37160.1]
GH5+CBM2 (3): VKK44_19795 [XAN37517.1]; VKK44_20620 [XAN37668.1]; VKK44_29735 [XAN39327.1]
GH6+CBM2 (1): VKK44_25910 [XAN38628.1]
GH9+CBM3+CBM2 (1): VKK44_20020 [XAN37555.1]
GH10 (1): VKK44_11300 [XAN41599.1]
GH10+CBM13 (1): VKK44_27545 [XAN38930.1]
GH10+CBM13+GH62 (1): VKK44_20015 [XAN37554.1]
GH10+CBM2 (2): VKK44_12590 [XAN41845.1]; VKK44_10840 [XAN41515.1]
GH11+CBM2 (1): VKK44_10690 [XAN41487.1]
GH12+CBM2 (1): VKK44_22635 [XAN38033.1]
GH13 (9): VKK44_05270 [XAN40495.1]; VKK44_03275 [XAN40143.1]; VKK44_15995 [XAN36813.1]; VKK44_24580 [XAN38386.1]; VKK44_18475 [XAN37267.1]; VKK44_14445 [XAN42451.1]; VKK44_16000 [XAN36814.1]; VKK44_03835 [XAN42327.1]; VKK44_15095 (TreY) [XAN36638.1]
GH13+CBM20+CBM20 (1): VKK44_10720 [XAN41492.1]
GH13+CBM41+CBM41+CBM48+GH13 (1): VKK44_07590 (PulA) [XAN40915.1]
GH15 (3): VKK44_05505 [XAN42360.1]; VKK44_04175 (OtsB) [XAN40303.1]; VKK44_18090 [XAN37193.1]
GH16+CBM13 (1): VKK44_12485 [XAN41825.1]
GH16+CBM6 (1): VKK44_03260 [XAN40140.1]
GH18+CBM13 (1): VKK44_18785 [XAN37328.1]
GH18+CBM5+CBM5 (1): VKK44_00115 [XAN39557.1]
GH23+GH19 (1): VKK44_10620 [XAN42418.1]
GH23+GHnc+CBM13 (1): VKK44_10555 [XAN41461.1]
GH25 (2): VKK44_11555 [XAN41648.1]; VKK44_24175 [XAN38313.1]
GH26 (2): VKK44_11345 [XAN41607.1]; VKK44_29310 [XAN39250.1]
GH26+CBM59 (1): VKK44_23080 [XAN38114.1]
GH27+CBM13 (1): VKK44_10740 [XAN42419.1]
GH29 (1): VKK44_09230 (fragment) [XAN41213.1]
GH29+CBM13 (2): VKK44_10770 [XAN41501.1]; VKK44_19515 [XAN37469.1]
GH30+CBM13 (2): VKK44_19510 [XAN37468.1]; VKK44_13680 [XAN42043.1]
GH31 (2): VKK44_15935 (YicI) [XAN36801.1]; VKK44_13455 [XAN42004.1]
GH35 (3): VKK44_19485 [XAN37463.1]; VKK44_16130 [XAN36840.1]; VKK44_19480 [XAN37462.1]
GH36 (1): VKK44_19780 [XAN37516.1]
GH39 (1): VKK44_13940 [XAN42093.1]
GH42 (2): VKK44_13450 [XAN42003.1]; VKK44_19760 [XAN37512.1]
GH43 (3): VKK44_12175 [XAN41765.1]; VKK44_08595 [XAN41093.1]; VKK44_00975 [XAN39714.1]
GH43+CBM13 (2): VKK44_03210 [XAN40132.1]; VKK44_19520 [XAN37470.1]
GH43+CBM35 (1): VKK44_09590 [XAN41279.1]
GH43+CBM6+CBM2 (1): VKK44_19095 [XAN37388.1]
GH44+CBM2 (1): VKK44_29780 [XAN39335.1]
GH51 (2): VKK44_00995 [XAN39718.1]; VKK44_25730 [XAN38594.1]
GH51+CBM2 (1): VKK44_14295 [XAN42163.1]
GH53 (1): VKK44_10285 [XAN41409.1]
GH54+CBM13 (1): VKK44_10910 [XAN41529.1]
GH55 (1): VKK44_25150 [XAN38488.1]
GH59+CBM13 (1): VKK44_22210 [XAN42536.1]
GH63 (2): VKK44_15500 [XAN36716.1]; VKK44_19130 [XAN37394.1]
GH64+CBM13 (1): VKK44_29670 [XAN39315.1]
GH65 (1): VKK44_26210 [XAN38685.1]
GH67 (1): VKK44_13950 [XAN42095.1]
GH74+CBM2 (1): VKK44_05340 [XAN40508.1]
GH81 (1): VKK44_12570 [XAN41841.1]
GH87 (1): VKK44_14480 [XAN42197.1]
GH87+CBM32+CBM32 (1): VKK44_14440 [XAN42191.1]
GH95+CBM2 (1): VKK44_15810 [XAN36777.1]
GH99 (1): VKK44_23175 [XAN38132.1]
GH114 (1): VKK44_21515 [XAN37830.1]
GH130 (1): VKK44_27420 [XAN38906.1]
GH133 (1): VKK44_07965 [XAN40985.1]
GH141+CBM13 (1): VKK44_19140 [XAN37396.1]
GH146+CBMnc+CBMnc (1): VKK44_10905 [XAN41528.1]
GH176 (4): VKK44_04000 [XAN40275.1]; VKK44_09550 [XAN42407.1]; VKK44_00520 [XAN39631.1]; VKK44_20935 [XAN37726.1]
GH184 (12): VKK44_03525 [XAN40188.1]; VKK44_19900 [XAN37537.1]; VKK44_30510 [XAN39459.1]; VKK44_21005 [XAN37738.1]; VKK44_08210 [XAN41026.1]; VKK44_12910 [XAN42435.1]; VKK44_14820 [XAN42259.1]; VKK44_15245 [XAN36665.1]; VKK44_04695 [XAN40392.1]; VKK44_12915 [XAN41905.1]; VKK44_18210 [XAN37217.1]; VKK44_18620 [XAN37295.1]
GH195+CBM32 (1): VKK44_18780 [XAN37327.1]
GHnc (9): VKK44_09095 [XAN41187.1]; VKK44_18945 [XAN37359.1]; VKK44_15690 [XAN36754.1]; VKK44_07970 [XAN40986.1]; VKK44_00945 [XAN42302.1]; VKK44_23195 [XAN38136.1]; VKK44_29370 [XAN39262.1]; VKK44_18715 [XAN37314.1]; VKK44_07145 [XAN40830.1]
GHnc+CBM13 (1): VKK44_10570 [XAN41464.1]
GT1 (7): VKK44_29350 (fragment) [XAN39258.1]; VKK44_22265 [XAN37967.1]; VKK44_10440 [XAN41438.1]; VKK44_29355 (fragment) [XAN39259.1]; VKK44_14070 [XAN42119.1]; VKK44_10510 [XAN41452.1]; VKK44_30370 (fragment) [XAN39435.1]
GT2 (27): VKK44_15200 [XAN42465.1]; VKK44_17995 [XAN37174.1]; VKK44_15325 [XAN36681.1]; VKK44_12440 [XAN41816.1]; VKK44_27505 [XAN38923.1]; VKK44_11340 [XAN41606.1]; VKK44_25755 (fragment) [XAN38599.1]; VKK44_25760 [XAN38600.1]; VKK44_19955 [XAN37543.1]; VKK44_29365 [XAN39261.1]; VKK44_18540 [XAN37280.1]; VKK44_06400 [XAN40693.1]; VKK44_22480 [XAN38004.1]; VKK44_14535 [XAN42207.1]; VKK44_23190 [XAN38135.1]; VKK44_29435 [XAN39275.1]; VKK44_08735 [XAN41117.1]; VKK44_08715 [XAN41115.1]; VKK44_13535 [XAN42019.1]; VKK44_19195 [XAN37406.1]; VKK44_26275 [XAN38697.1]; VKK44_19305 [XAN37427.1]; VKK44_22465 [XAN38001.1]; VKK44_19290 [XAN37424.1]; VKK44_10415 [XAN41433.1]; VKK44_22485 [XAN38005.1]; VKK44_19300 [XAN37426.1]
GT4 (36): VKK44_22470 [XAN38002.1]; VKK44_18415 [XAN37256.1]; VKK44_16075 [XAN36829.1]; VKK44_03155 [XAN40123.1]; VKK44_17005 [XAN36993.1]; VKK44_18565 [XAN37285.1]; VKK44_22565 [XAN38019.1]; VKK44_18570 [XAN37286.1]; VKK44_06185 [XAN40657.1]; VKK44_18440 [XAN37261.1]; VKK44_15985 [XAN36811.1]; VKK44_18385 [XAN37250.1]; VKK44_18545 [XAN37281.1]; VKK44_22560 [XAN38018.1]; VKK44_07960 [XAN40984.1]; VKK44_18445 [XAN37262.1]; VKK44_17975 [XAN37171.1]; VKK44_25400 [XAN38534.1]; VKK44_09070 [XAN41182.1]; VKK44_15715 [XAN36759.1]; VKK44_18465 (GlgA) [XAN37265.1]; VKK44_00675 (MshA) [XAN39662.1]; VKK44_18410 [XAN37255.1]; VKK44_27510 [XAN38924.1]; VKK44_15010 [XAN36622.1]; VKK44_15105 [XAN36639.1]; VKK44_12290 [XAN41788.1]; VKK44_29265 [XAN39241.1]; VKK44_18435 [XAN37260.1]; VKK44_02905 [XAN40078.1]; VKK44_17790 [XAN37134.1]; VKK44_25585 (fragment) [XAN38565.1]; VKK44_11390 [XAN41616.1]; VKK44_25870 (fragment) [XAN38620.1]; VKK44_09110 [XAN41190.1]; VKK44_23630 [XAN38215.1]
GT4+GT2 (1): VKK44_10260 [XAN41404.1]
GT4+GTnc (1): VKK44_18575 (fragment) [XAN37287.1]
GT8 (4): VKK44_25875 (fragment) [XAN38621.1]; VKK44_16060 (fragment) [XAN36826.1]; VKK44_14020 [XAN42109.1]; VKK44_16145 [XAN36843.1]
GT9 (3): VKK44_26560 [XAN42588.1]; VKK44_17955 [XAN37167.1]; VKK44_17985 [XAN42491.1]
GT20 (2): VKK44_06265 [XAN42372.1]; VKK44_04180 [XAN40304.1]
GT26 (1): VKK44_28460 [XAN39091.1]
GT28 (2): VKK44_12315 [XAN41793.1]; VKK44_06570 (MurG) [XAN40725.1]
GT39 (1): VKK44_24730 [XAN38412.1]
GT51 (5): VKK44_03455 [XAN40175.1]; VKK44_28890 [XAN39169.1]; VKK44_04155 [XAN40300.1]; VKK44_30210 [XAN39406.1]; VKK44_07725 [XAN40939.1]
GT81 (1): VKK44_15005 [XAN42461.1]
GT87 (4): VKK44_27515 [XAN38925.1]; VKK44_22335 [XAN37978.1]; VKK44_28985 [XAN39188.1]; VKK44_20905 [XAN37720.1]
GT119 (2): VKK44_28430 [XAN42613.1]; VKK44_06565 [XAN42378.1]
GT121 (1): VKK44_09075 [XAN41183.1]
GTnc (9): VKK44_19230 [XAN37413.1]; VKK44_17980 [XAN37172.1]; VKK44_09715 [XAN41303.1]; VKK44_15980 [XAN36810.1]; VKK44_16140 (fragment) [XAN36842.1]; VKK44_26555 [XAN38750.1]; VKK44_15965 [XAN36807.1]; VKK44_16010 [XAN36816.1]; VKK44_18560 [XAN37284.1]
PL1 (2): VKK44_14335 [XAN42171.1]; VKK44_11630 [XAN41663.1]
PL3 (1): VKK44_27215 [XAN38866.1]
PL9 (2): VKK44_11025 (fragment) [XAN41552.1]; VKK44_11030 (fragment) [XAN41553.1]
CE1 (1): VKK44_05935 [XAN40609.1]
CE1+CBM2 (2): VKK44_10655 [XAN41480.1]; VKK44_10845 [XAN41516.1]
CE3+CBM13 (1): VKK44_19100 [XAN37389.1]
CE3+CBM2 (2): VKK44_16300 [XAN36871.1]; VKK44_21745 [XAN37870.1]
CE4 (4): VKK44_00480 [XAN39625.1]; VKK44_27725 [XAN38963.1]; VKK44_12320 [XAN41794.1]; VKK44_03400 [XAN40165.1]
CE4+CBM2 (1): VKK44_22300 [XAN37974.1]
CE7 (2): VKK44_12335 [XAN41796.1]; VKK44_13920 [XAN42089.1]
CE9 (1): VKK44_00130 (NagA) [XAN39560.1]
CE14 (3): VKK44_02610 (MshB) [XAN40026.1]; VKK44_23740 (McA) [XAN38236.1]; VKK44_15800 [XAN36775.1]
CEnc+CBM13 (2): VKK44_19105 [XAN37390.1]; VKK44_22215 [XAN37959.1]
CEnc+CBM2 (1): VKK44_19165 [XAN42499.1]
AA10 (2): VKK44_23200 [XAN38137.1]; VKK44_05915 [XAN40605.1]
AA10+CBM12 (1): VKK44_14290 [XAN42162.1]
AA10+CBM2 (2): VKK44_07610 [XAN42387.1]; VKK44_20245 [XAN37600.1]
CBM2 (11): VKK44_19185 [XAN37404.1]; VKK44_16265 [XAN36865.1]; VKK44_22685 [XAN38042.1]; VKK44_01125 [XAN39741.1]; VKK44_10270 [XAN41406.1]; VKK44_03215 [XAN40133.1]; VKK44_07585 [XAN40914.1]; VKK44_14320 [XAN42168.1]; VKK44_13915 (fragment) [XAN42088.1]; VKK44_16470 (fragment) [XAN36904.1]; VKK44_10280 [XAN41408.1]
CBM2+CBM32+GH26 (1): VKK44_30045 [XAN39381.1]
CBM2+CE2 (1): VKK44_22305 [XAN37975.1]
CBM2+GH18 (2): VKK44_09565 [XAN41274.1]; VKK44_06335 [XAN40682.1]
CBM2+GH30 (1): VKK44_14330 [XAN42170.1]
CBM2+GH48 (1): VKK44_08075 [XAN41007.1]
CBM2+GH5 (2): VKK44_16295 [XAN36870.1]; VKK44_14525 [XAN42205.1]
CBM2+GH5+CBM46 (1): VKK44_10315 [XAN41415.1]
CBM2+GH54 (1): VKK44_10795 [XAN41506.1]
CBM2+GH6 (1): VKK44_03735 [XAN40227.1]
CBM2+GH62 (1): VKK44_14325 [XAN42169.1]
CBM2+PL11 (1): VKK44_06950 [XAN40795.1]
CBM4+GH9+CBM2 (1): VKK44_18140 [XAN37203.1]
CBM5+GH18 (2): VKK44_09575 [XAN41276.1]; VKK44_09570 [XAN41275.1]
CBM6 (1): VKK44_09065 [XAN41181.1]
CBM6+CBM13 (2): VKK44_05075 [XAN40460.1]; VKK44_05070 [XAN40459.1]
CBM6+CBMnc+CBMnc (1): VKK44_09015 [XAN41171.1]
CBM12+GH18 (1): VKK44_13690 [XAN42045.1]
CBM13 (3): VKK44_23125 [XAN38123.1]; VKK44_11305 [XAN41600.1]; VKK44_16580 [XAN36922.1]
CBM13+GH39+CBM13 (1): VKK44_19110 [XAN37391.1]
CBM13+GH43+CBM91 (1): VKK44_10735 [XAN41495.1]
CBM13+GH54 (1): VKK44_19090 [XAN37387.1]
CBM13+GH62 (1): VKK44_29785 [XAN39336.1]
CBM16 (1): VKK44_00055 [XAN39545.1]
CBM32 (3): VKK44_12690 [XAN41865.1]; VKK44_08985 [XAN41165.1]; VKK44_16665 [XAN36939.1]
CBM32+CBM32+CBM32+GH16 (1): VKK44_09585 [XAN41278.1]
CBM32+CBM32+CBM32+GH87 (1): VKK44_14435 [XAN42190.1]
CBM32+CBM32+GH3 (1): VKK44_09610 [XAN41283.1]
CBM32+CBM32+GH55 (1): VKK44_14540 [XAN42208.1]
CBM32+CBM32+GH87 (1): VKK44_09600 [XAN41281.1]
CBM32+GH55 (1): VKK44_08975 [XAN41163.1]
CBM32+GH64 (1): VKK44_09605 [XAN41282.1]
CBM34+GH13 (1): VKK44_16045 [XAN36823.1]
CBM48+GH13 (3): VKK44_18480 (GlgB) [XAN37268.1]; VKK44_15100 (GlgX) [XAN42463.1]; VKK44_15090 (TreZ) [XAN36637.1]
CBM50 (2): VKK44_27670 [XAN38952.1]; VKK44_08295 [XAN41043.1]
CBM63 (1): VKK44_22415 [XAN37992.1]
CBM84 (1): VKK44_11710 [XAN41679.1]
CBM92+CBM92 (1): VKK44_28845 [XAN39160.1]
CBM96 (1): VKK44_14430 [XAN42189.1]
CBMnc (5): VKK44_09545 [XAN41271.1]; VKK44_23170 [XAN38131.1]; VKK44_20305 [XAN37611.1]; VKK44_18960 [XAN37362.1]; VKK44_20225 [XAN37596.1]
CBMnc+CBMnc (1): VKK44_29305 [XAN39249.1]
CBMnc+GH13 (1): VKK44_24555 [XAN38381.1]

Together, these records describe Micromonospora sp. DSM 45708.